L-valine biosynthesis in Pseudomonas jessenii

Class: Amino-acid biosynthesis. Proteins placed by automatic annotation (unreviewed entries).

Sub-pathway: L-valine from pyruvate
Step 1 of 4: acetolactate synthase (EC 2.2.1.6). Genes: SAMN04490187_0011 (A0A231FWJ5), SAMN04490187_0012 (A0A231FXB1), FHG55_10570 (A0A5C4KYJ3)
  2 pyruvate + H(+) = (2S)-2-acetolactate + CO2 [RHEA:25249]
Step 2 of 4: ketol-acid reductoisomerase (NADP(+)) (EC 1.1.1.86); ketol-acid reductoisomerase [NAD(P)(+)] (EC 1.1.1.383). Genes: ilvC (SAMN04490187_0010, A0A231FWE6), ilvC (FHG55_10560, A0A5C4KYX8)
  (2R)-2,3-dihydroxy-3-methylbutanoate + NADP(+) = (2S)-2-acetolactate + NADPH + H(+) [RHEA:22068]
  (2R,3R)-2,3-dihydroxy-3-methylpentanoate + NADP(+) = (S)-2-ethyl-2-hydroxy-3-oxobutanoate + NADPH + H(+) [RHEA:13493]
Step 3 of 4: dihydroxy-acid dehydratase (EC 4.2.1.9). Genes: ilvD (SAMN04490187_3484, A0A231G103), ilvD (FHG55_19585, A0A5C4KXF3)
  (2R)-2,3-dihydroxy-3-methylbutanoate = 3-methyl-2-oxobutanoate + H2O [RHEA:24809]
  (2R,3R)-2,3-dihydroxy-3-methylpentanoate = (S)-3-methyl-2-oxopentanoate + H2O [RHEA:27694]
Step 3 of 4: dihydroxy-acid dehydratase (EC 4.2.1.9). Genes: ilvD (SAMN04490187_0612, A0A231GBP3)
  (2R,3R)-2,3-dihydroxy-3-methylpentanoate = (S)-3-methyl-2-oxopentanoate + H2O [RHEA:27694]
  (2R)-2,3-dihydroxy-3-methylbutanoate = 3-methyl-2-oxobutanoate + H2O [RHEA:24809]
Step 4 of 4: branched-chain-amino-acid transaminase (EC 2.6.1.42). Genes: ilvE (SAMN04490187_1870, A0A231GK51), FHG55_28160 (A0A5C4KPL8)
  L-leucine + 2-oxoglutarate = 4-methyl-2-oxopentanoate + L-glutamate [RHEA:18321]
  L-isoleucine + 2-oxoglutarate = (S)-3-methyl-2-oxopentanoate + L-glutamate [RHEA:24801]
  L-valine + 2-oxoglutarate = 3-methyl-2-oxobutanoate + L-glutamate [RHEA:24813]
Step 4 of 4: branched-chain-amino-acid transaminase (EC 2.6.1.42). Genes: SAMN04490187_3678 (A0A231GS91)
  L-leucine + 2-oxoglutarate = 4-methyl-2-oxopentanoate + L-glutamate [RHEA:18321]
  L-valine + 2-oxoglutarate = 3-methyl-2-oxobutanoate + L-glutamate [RHEA:24813]
  L-isoleucine + 2-oxoglutarate = (S)-3-methyl-2-oxopentanoate + L-glutamate [RHEA:24801]

Not placed at a step:
Other members. Genes: ilvN (FHG55_10565, A0A5C4KYP3)
